A KEGG organism pathway
Organism: Bergeyella cardium (Prokaryotes > Bacteria > Bacteroidota > Bergeyella)
The steps and any description are KEGG's general ones. This genome's genes are matched to them by orthology.

[Reactions]
- (Z)-But-2-ene-1,2,3-tricarboxylate <=> (2S,3R)-3-Hydroxybutane-1,2,3-tricarboxylate. (2S,3R)-3-Hydroxybutane-1,2,3-tricarboxylate <=> (Z)-But-2-ene-1,2,3-tricarboxylate + H2O (R04425, EC 4.2.1.99). Catalysed by aconitate hydratase A / 2-methylisocitrate dehydratase: DBX24_02905.
- Propanoyl phosphate <=> Propanoyl-CoA. Propanoyl-CoA + Orthophosphate <=> Propanoyl phosphate + CoA (R00921, EC 2.3.1.8). Catalysed by phosphate acetyltransferase: DBX24_04220.
- Thiamin diphosphate + 2-Oxobutanoate => 2-(alpha-Hydroxypropyl)thiamine diphosphate. 2-Oxobutanoate + Thiamin diphosphate <=> 2-(alpha-Hydroxypropyl)thiamine diphosphate + CO2 (R10996, EC 1.2.4.4). Catalysed by 2-oxoisovalerate dehydrogenase E1 component: DBX24_07085.
- 2-(alpha-Hydroxypropyl)thiamine diphosphate + Enzyme N6-(lipoyl)lysine <=> Enzyme N6-(S-propyldihydrolipoyl)lysine + Thiamin diphosphate (R10997, EC 1.2.4.4). Catalysed by 2-oxoisovalerate dehydrogenase E1 component: DBX24_07085.
- Enzyme N6-(dihydrolipoyl)lysine => Enzyme N6-(lipoyl)lysine. Enzyme N6-(dihydrolipoyl)lysine + NAD+ <=> Enzyme N6-(lipoyl)lysine + NADH + H+ (R07618, EC 1.8.1.4). Catalysed by dihydrolipoyl dehydrogenase: lpdA (DBX24_02130), lpdA (DBX24_07740).
- Propanoate <=> Propanoyl phosphate. ATP + Propanoate <=> ADP + Propanoyl phosphate (R01353, EC 2.7.2.1). Catalysed by acetate kinase: DBX24_04225.
- Acetyl-CoA => Malonyl-CoA. ATP + Acetyl-CoA + HCO3- <=> ADP + Orthophosphate + Malonyl-CoA (R00742, EC 6.4.1.2). Catalysed by acetyl-CoA carboxylase, biotin carboxylase subunit: accC (DBX24_04695); acetyl-CoA carboxylase carboxyl transferase subunit alpha: DBX24_02935; acetyl-CoA carboxylase carboxyl transferase subunit beta: accD (DBX24_03775); acetyl-CoA carboxylase biotin carboxyl carrier protein: accB (DBX24_04690).
- Succinate <=> Succinyl-CoA. ATP + Succinate + CoA <=> ADP + Orthophosphate + Succinyl-CoA (R00405, EC 6.2.1.5). Catalysed by succinyl-CoA synthetase alpha subunit: sucD (DBX24_07390); succinyl-CoA synthetase beta subunit: sucC (DBX24_01585).
- Methylglyoxal => Hydroxyacetone. Methylglyoxal + NADPH + H+ <=> Hydroxyacetone + NADP+ (R02528, EC 1.1.1.-). Catalysed by NADP-dependent alcohol dehydrogenase: DBX24_00480.

This pathway is Propanoate metabolism - Bergeyella cardium.
KEGG pathway bcad00640
Class: Metabolism > Carbohydrate metabolism
